UMP biosynthesis via de novo pathway in Cryobacterium lactosi

Class: Pyrimidine metabolism. Proteins placed by automatic annotation (unreviewed entries).

Sub-pathway: (S)-dihydroorotate from bicarbonate
Step 1 of 3: carbamoyl-phosphate synthase (glutamine-hydrolyzing) (EC 6.3.5.5); glutaminase (EC 3.5.1.2). Genes: carA (E3T61_02765, A0A4R9C0G2)
  hydrogencarbonate + L-glutamine + 2 ATP + H2O = carbamoyl phosphate + L-glutamate + 2 ADP + phosphate + 2 H(+) [RHEA:18633]
  L-glutamine + H2O = L-glutamate + NH4(+) [RHEA:15889]
Step 1 of 3: carbamoyl-phosphate synthase (glutamine-hydrolyzing) (EC 6.3.5.5); carbamoyl-phosphate synthase (ammonia) (EC 6.3.4.16). Genes: carB (E3T61_02760, A0A4V3IXX7)
  hydrogencarbonate + L-glutamine + 2 ATP + H2O = carbamoyl phosphate + L-glutamate + 2 ADP + phosphate + 2 H(+) [RHEA:18633]
  hydrogencarbonate + NH4(+) + 2 ATP = carbamoyl phosphate + 2 ADP + phosphate + 2 H(+) [RHEA:18029]
Step 2 of 3: aspartate carbamoyltransferase (EC 2.1.3.2). Genes: pyrB (E3T61_02780, A0A4R9BZG4)
  carbamoyl phosphate + L-aspartate = N-carbamoyl-L-aspartate + phosphate + H(+) [RHEA:20013]
Step 3 of 3: dihydroorotase (EC 3.5.2.3). Genes: pyrC (E3T61_02775, A0A4R9BXV6)
  (S)-dihydroorotate + H2O = N-carbamoyl-L-aspartate + H(+) [RHEA:24296]

Sub-pathway: orotate from (S)-dihydroorotate (quinone route)
Step 1 of 1: dihydroorotate dehydrogenase (quinone) (EC 1.3.5.2). Genes: pyrD (E3T61_08165, A0A4R9BXV2)
  (S)-dihydroorotate + a quinone = orotate + a quinol [RHEA:30187]

Sub-pathway: UMP from orotate
Step 1 of 2: orotate phosphoribosyltransferase (EC 2.4.2.10). Genes: pyrE (E3T61_17640, A0A4R9BIX6)
  orotidine 5'-phosphate + diphosphate = orotate + 5-phospho-alpha-D-ribose 1-diphosphate [RHEA:10380]
Step 2 of 2: orotidine-5'-phosphate decarboxylase (EC 4.1.1.23). Genes: pyrF (E3T61_02755, A0A4V3IY42)
  orotidine 5'-phosphate + H(+) = UMP + CO2 [RHEA:11596]

Not placed at a step:
Member. Genes: pyrD (E3T61_06140, A0A4R9BXH4)
  (S)-dihydroorotate + A = orotate + AH2 [RHEA:18073]
